Pathway: Carbon fixation in photosynthetic organisms - Caldimicrobium thiodismutans
KEGG pathway cthi00710
Organism: Caldimicrobium thiodismutans (Prokaryotes > Bacteria > Thermodesulfobacteriota > Caldimicrobium)
Genes are placed on KEGG's reference pathway by orthology. The organism may not use every step.
Class: Metabolism > Energy metabolism

[CAM (Crassulacean acid metabolism), dark (module M00168, complete in this genome)]
1. Phosphoenolpyruvate + CO2 => Oxaloacetate. Orthophosphate + Oxaloacetate <=> H2O + Phosphoenolpyruvate + CO2 (R00345, EC 4.1.1.31). Catalysed by phosphoenolpyruvate carboxylase: THC_1461.
2. Oxaloacetate => (S)-Malate. (S)-Malate + NAD+ <=> Oxaloacetate + NADH + H+ (R00342, EC 1.1.1.37). Catalysed by malate dehydrogenase: THC_0946.

[Reductive pentose phosphate cycle (Calvin cycle) (module M00165, partly present)]
1. CO2 + D-Ribulose 1,5-bisphosphate => 3-Phospho-D-glycerate. Reaction R00024. No gene is listed for this step.
2. 3-Phospho-D-glycerate => 3-Phospho-D-glyceroyl phosphate. ATP + 3-Phospho-D-glycerate <=> ADP + 3-Phospho-D-glyceroyl phosphate (R01512, EC 2.7.2.3). Catalysed by phosphoglycerate kinase: THC_1293.
3. 3-Phospho-D-glyceroyl phosphate => D-Glyceraldehyde 3-phosphate. D-Glyceraldehyde 3-phosphate + Orthophosphate + NAD+ <=> 3-Phospho-D-glyceroyl phosphate + NADH + H+ (R01061, EC 1.2.1.12). Catalysed by glyceraldehyde 3-phosphate dehydrogenase (phosphorylating): THC_0542, THC_0544.
4. D-Glyceraldehyde 3-phosphate <=> Glycerone phosphate (R01015, EC 5.3.1.1). Catalysed by triosephosphate isomerase (TIM): THC_1294.
5. D-Glyceraldehyde 3-phosphate + Glycerone phosphate => D-Fructose 1,6-bisphosphate. D-Fructose 1,6-bisphosphate <=> Glycerone phosphate + D-Glyceraldehyde 3-phosphate (R01068, EC 4.1.2.13). Catalysed by fructose-bisphosphate aldolase, class II: THC_1485.
6. D-Fructose 1,6-bisphosphate => D-Fructose 6-phosphate. Reaction R00762. No gene is listed for this step.
7. D-Fructose 6-phosphate + D-Glyceraldehyde 3-phosphate <=> D-Erythrose 4-phosphate + D-Xylulose 5-phosphate (R01067, EC 2.2.1.1). Catalysed by transketolase: THC_0454.
8. D-Erythrose 4-phosphate + Glycerone phosphate => Sedoheptulose 1,7-bisphosphate. Sedoheptulose 1,7-bisphosphate <=> Glycerone phosphate + D-Erythrose 4-phosphate (R01829, EC 4.1.2.13). Catalysed by fructose-bisphosphate aldolase, class II: THC_1485.
9. From the product of step 7: D-Erythrose 4-phosphate + D-Fructose 6-phosphate => Sedoheptulose 7-phosphate + D-Glyceraldehyde 3-phosphate. Sedoheptulose 7-phosphate + D-Glyceraldehyde 3-phosphate <=> D-Erythrose 4-phosphate + D-Fructose 6-phosphate (R08575, EC 2.2.1.2). Catalysed by transaldolase: THC_1215.
10. From the product of step 8: Sedoheptulose 1,7-bisphosphate => Sedoheptulose 7-phosphate. Reaction R01845. No gene is listed for this step.
11. Sedoheptulose 7-phosphate + D-Glyceraldehyde 3-phosphate <=> D-Ribose 5-phosphate + D-Xylulose 5-phosphate (R01641, EC 2.2.1.1). Catalysed by transketolase: THC_0454.
12. D-Ribose 5-phosphate <=> D-Ribulose 5-phosphate (R01056, EC 5.3.1.6). Catalysed by ribose 5-phosphate isomerase B: THC_0264.
13. From the product of step 11: D-Xylulose 5-phosphate => D-Ribulose 5-phosphate. D-Ribulose 5-phosphate <=> D-Xylulose 5-phosphate (R01529, EC 5.1.3.1). Catalysed by ribulose-phosphate 3-epimerase: THC_1454.
14. D-Ribulose 5-phosphate => D-Ribulose 1,5-bisphosphate. Reaction R01523. No gene is listed for this step.

[Further reactions]
* Pyruvate => Phosphoenolpyruvate. ATP + Pyruvate + Orthophosphate <=> AMP + Phosphoenolpyruvate + Diphosphate (R00206, EC 2.7.9.1). Catalysed by pyruvate, orthophosphate dikinase: THC_0543.

[Modules complete in this genome]
* CAM (Crassulacean acid metabolism), dark (M00168)
